A KEGG organism pathway
Organism: Aeromonas veronii B565 (Prokaryotes > Bacteria > other Gammaproteobacteria > Aeromonas)
Projected from a reference pathway through KEGG orthologs, so not all of it need apply to this organism.

Genes:
* B565_1042: Beta-hexosaminidase [K12373; EC 3.2.1.52]
* B565_2668: Beta-N-acetylglucosaminidase [K12373; EC 3.2.1.52]
* B565_2712: Hyaluronidase, putative [K01197; EC 3.2.1.35]

Name of this pathway: Lysosome - Aeromonas veronii B565
KEGG pathway avr04142
Class: Cellular Processes > Transport and catabolism
